A KEGG organism pathway
Organism: Sinomicrobium kalidii (Prokaryotes > Bacteria > Bacteroidota > Sinomicrobium)
Genes are placed on KEGG's reference pathway by orthology. The organism may not use every step.

[Reaction sequence 1 (genes listed for only part of it)]
Step 1: Pyruvate => (R)-2-Methylmalate. Reaction R07399. No gene is listed for this step.
Step 2: (R)-2-Methylmalate <=> 2-Methylmaleate. (R)-2-Methylmalate <=> 2-Methylmaleate + H2O (R03896, EC 4.2.1.35). Catalysed by 3-isopropylmalate/(R)-2-methylmalate dehydratase large subunit: leuC (LS482_21335); 3-isopropylmalate/(R)-2-methylmalate dehydratase small subunit: leuD (LS482_21340).
Step 3: 2-Methylmaleate <=> D-erythro-3-Methylmalate. 2-Methylmaleate + H2O <=> D-erythro-3-Methylmalate (R03898, EC 4.2.1.35). Catalysed by 3-isopropylmalate/(R)-2-methylmalate dehydratase large subunit: leuC; 3-isopropylmalate/(R)-2-methylmalate dehydratase small subunit: leuD.
Step 4: D-erythro-3-Methylmalate <=> 2-Oxobutanoate. 2-Oxobutanoate + CO2 + NADH + H+ <=> D-erythro-3-Methylmalate + NAD+ (R00994, EC 1.1.1.85). Catalysed by 3-isopropylmalate dehydrogenase: leuB (LS482_21345).

[Further reactions]
- Pyruvate => (S)-2-Acetolactate. (S)-2-Acetolactate + CO2 <=> 2 Pyruvate (R00226, EC 2.2.1.6). Catalysed by acetolactate synthase I/II/III large subunit: ilvB (LS482_21375); acetolactate synthase I/III small subunit: ilvN (LS482_21370).
- (S)-2-Acetolactate => (R)-Acetoin. (S)-2-Acetolactate <=> (R)-Acetoin + CO2 (R02948, EC 4.1.1.5). Catalysed by acetolactate decarboxylase: budA (LS482_11260).
- Itaconate <=> Itaconyl-CoA. ATP + Itaconate + CoA <=> ADP + Orthophosphate + Itaconyl-CoA (R02404, EC 6.2.1.5). Catalysed by succinyl-CoA synthetase alpha subunit: sucD (LS482_16885); succinyl-CoA synthetase beta subunit: sucC (LS482_03445).

[Compounds on the reference map, across all species]
Pyruvate; Acetyl-CoA; L-Glutamate; 2-Oxoglutarate; Acetate; Glyoxylate; Propanoyl-CoA; 2-Oxobutanoate; cis-Aconitate; Itaconate; Itaconyl-CoA; 4-Methylene-L-glutamate; (R)-Acetoin; (3S)-Citramalyl-CoA; 4-Methylene-L-glutamine; Mesaconate; 2-Methylmaleate; trans-Aconitate; (R)-2-Methylmalate; (S)-2-Methylmalate; 2-Hydroxyglutarate; Propanoyl phosphate; L-threo-3-Methylaspartate; (S)-2-Acetolactate; L-erythro-3-Methylmalyl-CoA; 2-Methylfumaryl-CoA; L-threo-3-Methylmalate; Methyloxaloacetate; D-threo-3-Methylmalate; D-erythro-3-Methylmalate; Parapyruvate; 4-Hydroxy-4-methylglutamate; 4-Methylene-2-oxoglutarate; 4-Methyl-L-glutamate; 2-Hydroxyparaconate

Name of this pathway: C5-Branched dibasic acid metabolism - Sinomicrobium kalidii
KEGG pathway sinh00660
Class: Metabolism > Carbohydrate metabolism

[Related pathways]
- Glycolysis / Gluconeogenesis; Citrate cycle (TCA cycle); Alanine, aspartate and glutamate metabolism; Valine, leucine and isoleucine biosynthesis; Pyruvate metabolism; Propanoate metabolism; Nicotinate and nicotinamide metabolism
